Organism: Selaginella moellendorffii
Source: MapMan bin assignment (PLAZA 5.0)

Genes assigned to this bin (1):
- SMO365G0073

MapMan bin: Amino acid metabolism > biosynthesis > aspartate family > asparagine > L-asparaginase
Identifier: 4.1.2.1.2
Parent bin: Amino acid metabolism > biosynthesis > aspartate family > asparagine
